# Carbohydrate metabolism > nucleotide sugar biosynthesis

Organism: Oryza sativa ssp. indica
Source: MapMan bin assignment (PLAZA 5.0)

Carbohydrate metabolism > nucleotide sugar biosynthesis > GDP-D-mannose biosynthesis (6):
- OsR498G0305435600.01
- OsR498G0305644600.01
- OsR498G0815508000.01
- OsR498G0102328500.01
- OsR498G0509610300.01
- OsR498G0815508600.01

Carbohydrate metabolism > nucleotide sugar biosynthesis > GDP-L-fucose biosynthesis (4):
- OsR498G0613077300.01
- OsR498G0305116800.01
- OsR498G0613076800.01
- OsR498G0611594500.01

Carbohydrate metabolism > nucleotide sugar biosynthesis > UDP-D-glucuronic acid biosynthesis (7):
- OsR498G0306243700.01
- OsR498G0306523600.01
- OsR498G0307076300.01
- OsR498G0613254800.01
- OsR498G1119622300.01
- OsR498G1221500400.01
- OsR498G1221501200.01

Carbohydrate metabolism > nucleotide sugar biosynthesis > UDP-D-galacturonic acid biosynthesis (6):
OsR498G0204919300.01, OsR498G0305578700.01, OsR498G0409248000.01, OsR498G0611744800.01, OsR498G0816498400.01, OsR498G0917763200.01

Carbohydrate metabolism > nucleotide sugar biosynthesis > UDP-D-xylose biosynthesis (7):
- OsR498G0100791600.01
- OsR498G0305683700.01
- OsR498G0102764800.01
- OsR498G0305696000.01
- OsR498G0510662600.01
- OsR498G0714941700.01
- OsR498G0102291100.01

Carbohydrate metabolism > nucleotide sugar biosynthesis > nucleotide rhamnose biosynthesis (2):
OsR498G0305684300.01 OsR498G0204525700.01

Carbohydrate metabolism > nucleotide sugar biosynthesis > UDP-L-arabinose biosynthesis (8):
- OsR498G0613263100.01
- OsR498G0713487700.01
- OsR498G0409428700.01
- OsR498G0306508200.01
- OsR498G0202943400.01
- OsR498G0815111500.01
- OsR498G0409288100.01
- OsR498G0714724500.01

Carbohydrate metabolism > nucleotide sugar biosynthesis > UDP-D-glucose 4-epimerase (3):
- OsR498G0815947600.01
- OsR498G0917831400.01
- OsR498G0511452700.01

Carbohydrate metabolism > nucleotide sugar biosynthesis > UDP-N-acetylglucosamine biosynthesis (8):
- OsR498G1220885200.01
- OsR498G1119374800.01
- OsR498G0917722400.01
- OsR498G0713687600.01
- OsR498G0204657300.01
- OsR498G0409269800.01
- OsR498G0713511300.01
- OsR498G0916761500.01

Identifier: 3.13
Parent bin: Carbohydrate metabolism
Child terms with annotated genes: Carbohydrate metabolism > nucleotide sugar biosynthesis > GDP-D-mannose biosynthesis (6); Carbohydrate metabolism > nucleotide sugar biosynthesis > GDP-L-fucose biosynthesis (4); Carbohydrate metabolism > nucleotide sugar biosynthesis > UDP-D-glucuronic acid biosynthesis (7); Carbohydrate metabolism > nucleotide sugar biosynthesis > UDP-D-galacturonic acid biosynthesis (6); Carbohydrate metabolism > nucleotide sugar biosynthesis > UDP-D-xylose biosynthesis (7); Carbohydrate metabolism > nucleotide sugar biosynthesis > nucleotide rhamnose biosynthesis (2); Carbohydrate metabolism > nucleotide sugar biosynthesis > UDP-L-arabinose biosynthesis (8); Carbohydrate metabolism > nucleotide sugar biosynthesis > UDP-D-glucose 4-epimerase (3); Carbohydrate metabolism > nucleotide sugar biosynthesis > UDP-N-acetylglucosamine biosynthesis (8)
